Response to Aluminum stress

Organism: Solanum lycopersicum
Source: Plant Reactome R-SLY-9639136; GO: response to aluminum ion (GO:0010044)

Inferred computationally, by protein orthology, from the curated rice pathway; names of forms and residue numbers follow that pathway's proteins.

Parent pathway: Response to heavy metals

Steps (the source gives no order; links and order are inferred where one step's product is used by another):

1. Influx of Al3+
Reaction: Al3+ [extracellular region] => Al3+ [cytosol]
Catalysed by: NRAMP1 [plasma membrane], aluminum ion transmembrane transporter activity
Where:
  Al3+ = aluminium(3+)
Followed by: step 2

2. Sequesteration of Al
Reaction: Al3+ [cytosol] => Al3+ [plant-type vacuole lumen]
Catalysed by: ABCB21 [plant-type vacuole membrane], ABC-type transporter activity

3. Efflux of UDP-Glucose
Reaction: UDP-Glc [cytosol] => UDP-Glc [extracellular region]
Catalysed by: STAR1:STAR2 [plasma membrane], UDP-glucose transmembrane transporter activity
Where:
  UDP-Glc = UDP-alpha-D-glucose(2-)
  STAR1:STAR2 = complex of Homologues of STAR1, LOC101249226
  Homologues of STAR1 = any of Solyc06g068600.3, ABCI4

4. Influx of Mg++
Reaction: Mg2+ [extracellular region] => Mg2+ [cytosol]
Catalysed by: LOC101261964 [plasma membrane], magnesium ion transmembrane transporter activity

5. Efflux of citrate
Reaction: CIT [cytosol] => CIT [extracellular region]
Catalysed by: Homologues of FRDL2 [plasma membrane], citrate transmembrane transporter activity
Where:
  CIT = citrate(3-)
  Homologues of FRDL2 = any of LOC101245696, LOC101266441, LOC101250658

Genes (9): ABCB21, ABCI4, LOC101245696, LOC101249226, LOC101250658, LOC101261964, LOC101266441, NRAMP1, Solyc06g068600.3